Naphthalene degradation - Sinorhizobium fredii HH103
KEGG pathway sfh00626
Organism: Sinorhizobium fredii HH103 (Prokaryotes > Bacteria > Alphaproteobacteria > Sinorhizobium)
Projected from a reference pathway through KEGG orthologs, so not all of it need apply to this organism.
Class: Metabolism > Xenobiotics biodegradation and metabolism

Reactions
  1-Hydroxymethylnaphthalene => 1-Naphthaldehyde. 1-Hydroxymethylnaphthalene + NAD+ <=> 1-Naphthaldehyde + NADH + H+ (R06917, EC 1.1.1.1). Catalysed by alcohol dehydrogenase: adh1 (SFHH103_00664); S-(hydroxymethyl)glutathione dehydrogenase / alcohol dehydrogenase: adhc1 (SFHH103_01113), adhC4 (SFHH103_04878), adhI1 (SFHH103_04903), SFHH103_05907; alcohol dehydrogenase, propanol-preferring: adha1 (SFHH103_00447), adha3 (SFHH103_00629).
  (2-Naphthyl)methanol => 2-Naphthaldehyde. (2-Naphthyl)methanol + NAD+ <=> 2-Naphthaldehyde + NADH + H+ (R06927, EC 1.1.1.1). Catalysed by alcohol dehydrogenase: adh1; S-(hydroxymethyl)glutathione dehydrogenase / alcohol dehydrogenase: adhc1, adhC4, adhI1, SFHH103_05907; alcohol dehydrogenase, propanol-preferring: adha1, adha3.

Compounds on the reference map, across all species
Catechol; Succinyl-CoA; 2,5-Dihydroxybenzoate; Salicylate; Naphthalene; (2-Naphthyl)methanol; 2,3-Dihydroxytoluene; Naphthalene-1,2-diol; 1-Hydroxy-2-naphthoate; cis-1,2-Dihydronaphthalene-1,2-diol; Salicylaldehyde; trans-o-Hydroxybenzylidenepyruvate; 2-Hydroxychromene-2-carboxylate; 4-Methylcatechol; 1-Methylnaphthalene; cis-1,2-Dihydroxy-1,2-dihydro-8-methylnaphthalene; 1,2-Dihydroxy-8-methylnaphthalene; 2-Hydroxy-8-methylchromene-2-carboxylate; 2-Hydroxy-3-methylbenzalpyruvate; 3-Methylsalicylaldehyde; 3-Methylsalicylate; 1-Hydroxymethylnaphthalene; 1-Naphthaldehyde; 1-Naphthoic acid; cis-1,2-Dihydroxy-1,2-dihydro-8-carboxynaphthalene; 1,2-Dihydroxy-8-carboxynaphthalene; 2-Carboxy-2-hydroxy-8-carboxychromene; 2-Hydroxy-3-carboxybenzalpyruvate; 3-Formylsalicylic acid; 2-Hydroxyisophthalic acid; 2-Methylnaphthalene; 2-Naphthaldehyde; 4-Formylsalicylic acid; 2-Naphthoic acid; cis-1,2-Dihydroxy-1,2-dihydro-7-methylnaphthalene; 4-Methylsalicylate; cis-1,2-Dihydroxy-1,2-dihydro-7-hydroxymethylnaphthalene; 1,2-Dihydroxy-7-hydroxymethylnaphthalene; 2-Hydroxy-7-hydroxymethylchromene-2-carboxylate; 2-Hydroxy-4-hydroxymethylbenzalpyruvate; 4-Hydroxymethylsalicylaldehyde; 4-Hydroxymethylsalicylate; 4-Hydroxymethylcatechol; 5,6,7,8-Tetrahydro-2-naphthoic acid; cis-2-Carboxycyclohexyl-acetic acid; Decahydro-2-naphthoic acid; Tetralin; 2-Naphtylmethylsuccinic acid; Naphthyl-2-methyl-succinyl-CoA; Naphthyl-2-methylene-succinyl-CoA; Naphthyl-2-hydroxymethyl-succinyl CoA; Naphthyl-2-oxomethyl-succinyl-CoA; 2-Naphthoyl-CoA; 1,6-Naphthalenedisulfonic acid; 2,6-Naphthalenedisulfonic acid; 1,2-Dihydroxynaphthalene-6-sulfonate; (Z)-4-(2-Hydroxy-5-sulfonatophenyl)-2-oxo-3-butenoate; 5-Sulfosalicylate; 1-Naphthalenesulfonic acid; 2-Naphthalenesulfonic acid

Related pathways
  Tyrosine metabolism; Benzoate degradation; Xylene degradation
